phosphatidylcholine biosynthesis I

Organism: Prunus persica
Source: PpersicaCyc enzyme list, placed on PMN pathways by enzyme name (computationally predicted pathway/genome database)

Identifier: PWY3O-450
Synonyms: CDP-choline pathway; Kennedy pathway
Pathway class: Phosphatidylcholine Biosynthesis
Evidence in the reference record: author statement, computational
References: PMID 16807089

Summary (from the reference record of this pathway):
General Background Phosphatidylcholine is one of the major constituents of membrane phospholipids in eukaryotes (see superpathway of phospholipid biosynthesis II (plants)). It is also present in the membranes of some bacteria. The phosphatidylcholine biosynthetic pathways vary among different organisms. At least four alternative routes have been reported in plants (see 1-4 below, [PMID 16666397, 16666464, 11115895, 7998981, 15147879]). Additional routes were reported in animals and yeast (see 1 and 5 below, [PMID 438165, 16246068] and reviewed in [PMID 18204095, 17010666]) and bacteria (see 1, 5 and 6 below, [PMID 10858449, 14756787] and reviewed in [PMID 14663079, 20656373]). 1) The first pathway (depicted here) is a branch of the Kennedy pathway for the de novo biosynthesis of phosphatidylethanolamine (a phosphatidylethanolamine) and phosphatidylcholine (a phosphatidylcholine) in eukaryotes (reviewed in [PMID 20503434]) (see also phosphatidylethanolamine biosynthesis II). 2) The second pathway (phosphatidylcholine biosynthesis II) depends on three consecutive N-methylation steps that are carried out on phospho-bases, phosphoethanolamine, phospho-N-methylethanolamine, and phospho-N-dimethylethanolamine. 3) The third pathway (phosphatidylcholine biosynthesis III) depends on an initial N-methylation with phospho-base phosphoethanolamine, and followed by two downstream N-methylations on phosphatidyl-bases, phosphatidyl-N-methylethanolamine and phosphatidyl-N-dimethylethanolamine. In plants, phosphatidyl-N-methylethanolamine is believed to be derived from CDP-methylethanolamine, whereas in animals, it is a direct methylation product from phosphatidylethanolamine [PMID 438165]. 4) The fourth pathway (phosphatidylcholine biosynthesis IV) depends on two N-methylations with phospho-base phosphoethanolamine and phospho-N-methylethanolamine, followed by a downstream N-methylation on phosphatidyl-base phosphatidyl-N-dimethylethanolamine. 5) The fifth pathway (phosphatidylcholine biosynthesis V) depends on the direct conversion of the phosphatidyl-base phosphatidylethanolamine to phosphatidylcholine by successive methylations. 6) The sixth pathway (phosphatidylcholine biosynthesis VI) involves a one-step direct condensation of choline with CDP-diacylglycerol to form phosphatidylcholine by the bacterial enzyme phosphatidylcholine synthase (EC 2.7.8.24). About This Pathway This pathway depends on choline kinase and on the availability of choline. Animals obtain choline, an essential nutrient, primarily from the diet. They can also produce choline by conversion of phosphatidylethanolamine to phosphatidylcholine (see 5 above) followed by catabolism of phosphatidylcholine to choline (see pathway phospholipases) (reviewed in [PMID 18204095]). The yeast Saccharomyces cerevisiae also utilizes the pathway shown here, although the methylation pathway shown in phosphatidylcholine biosynthesis V is its primary pathway. In the pathway shown here, either exogenous choline is taken up by active transport, or endogenous choline can be obtained from phosphatidylcholine turnover (reviewed in [PMID 17010666, 16246068]). It is generally accepted that plants produce phosphatidylcholine via a mixed CDP-choline and methylation pathway (in [PMID 15147879]) (see pathway superpathway of phosphatidylcholine biosynthesis). Choline kinase activity has been reported from a number of plants such as Arabidopsis [PMID 15147879], soybean [PMID 8934624] and castor bean [PMID 2925673]. In Arabidopsis, this pathway is significant when the plants are under salt stress [PMID 2925673]. In addition, this pathway has been identified in the bacterium Treponema denticola [PMID 14756787].

Steps:
1. choline + ATP => H+ + phosphocholine + ADP (EC 2.7.1.32; CHOLINE-KINASE-RXN)
   enzyme: choline kinase, encoded by Prupe.2G044500
2. H+ + phosphocholine + CTP => CDP-choline + diphosphate (EC 2.7.7.15; 2.7.7.15-RXN)
   enzyme: CTP:phosphocholine cytidylyltransferase, encoded by Prupe.4G116200, Prupe.3G185600
3. a 1,2-diacyl-sn-glycerol + CDP-choline => a phosphatidylcholine + CMP + H+ (EC 2.7.8.2; RXN-5781)
   enzyme: diacylglycerol cholinephosphotransferase, encoded by Prupe.7G262100, Prupe.8G087200, Prupe.3G087400, Prupe.3G087500

Genes (7): Prupe.2G044500, Prupe.4G116200, Prupe.3G185600, Prupe.7G262100, Prupe.8G087200, Prupe.3G087400, Prupe.3G087500
